One subsystem of AGORA2 Brevibacillus agri BAB 2500, a genome-scale metabolic model of Brevibacillus agri BAB 2500, version 2.01: 9 reactions and 13 genes.

1. acetyl-CoA C-acyltransferase (butanoyl-CoA) (r), EC 2.3.1.16
   Acetyl-CoA + Butanoyl-CoA ⇌ 3-Oxohexanoyl-CoA + Coenzyme A  (cytosol)
   Genes: ((g.25856.CDS.448)) or ((g.25856.CDS.1367 or g.25856.CDS.766 or g.25856.CDS.838 or g.25856.CDS.4777 or g.25856.CDS.2422 or g.25856.CDS.2303)) or ((g.25856.CDS.2422 or g.25856.CDS.2303 or g.25856.CDS.838 or g.25856.CDS.4777 or g.25856.CDS.1367 or g.25856.CDS.766))

2. acetyl-CoA C-acyltransferase (hexanoyl-CoA) (r), EC 2.3.1.16
   Acetyl-CoA + Hexanoyl-CoA (n-C6:0CoA) ⇌ 3-Oxooctanoyl-CoA + Coenzyme A  (cytosol)
   Genes: ((g.25856.CDS.448)) or ((g.25856.CDS.766 or g.25856.CDS.1367 or g.25856.CDS.4777 or g.25856.CDS.838 or g.25856.CDS.2303 or g.25856.CDS.2422))

3. acetyl-CoA C-acyltransferase (octanoyl-CoA) (r), EC 2.3.1.16
   Acetyl-CoA + Octanoyl-CoA (n-C8:0CoA) ⇌ 3-Oxodecanoyl-CoA + Coenzyme A  (cytosol)
   Genes: ((g.25856.CDS.448)) or ((g.25856.CDS.766 or g.25856.CDS.1367 or g.25856.CDS.4777 or g.25856.CDS.838 or g.25856.CDS.2303 or g.25856.CDS.2422))

4. acetyl-CoA C-acyltransferase (decanoyl-CoA) (r), EC 2.3.1.16
   Acetyl-CoA + Decanoyl-CoA (n-C10:0CoA) ⇌ 3-Oxododecanoyl-CoA + Coenzyme A  (cytosol)
   Genes: ((g.25856.CDS.448)) or ((g.25856.CDS.838 or g.25856.CDS.4777 or g.25856.CDS.2422 or g.25856.CDS.2303 or g.25856.CDS.1367 or g.25856.CDS.766))

5. acetyl-CoA C-acyltransferase (dodecanoyl-CoA) (r), EC 2.3.1.16
   Acetyl-CoA + Dodecanoyl-CoA (n-C12:0CoA) ⇌ 3-Oxotetradecanoyl-CoA + Coenzyme A  (cytosol)
   Genes: ((g.25856.CDS.448)) or ((g.25856.CDS.2303 or g.25856.CDS.2422 or g.25856.CDS.4777 or g.25856.CDS.838 or g.25856.CDS.766 or g.25856.CDS.1367))

6. acetyl-CoA C-acyltransferase (tetradecanoyl-CoA) (r), EC 2.3.1.16
   Acetyl-CoA + Tetradecanoyl-CoA (n-C14:0CoA) ⇌ 3-oxopalmitoyl-CoA(4-) + Coenzyme A  (cytosol)
   Genes: ((g.25856.CDS.448)) or ((g.25856.CDS.1367 or g.25856.CDS.766 or g.25856.CDS.2422 or g.25856.CDS.2303 or g.25856.CDS.838 or g.25856.CDS.4777))

7. Acetyl Coenzyme A Carboxylase, EC 6.4.1.2
   Acetyl-CoA + ATP + Bicarbonate → ADP + proton + Malonyl-CoA + hydrogenphosphate  (cytosol)
   Genes: 1246477.3.peg.684

8. Malonyl Coenzyme A-Acp Transacylase, EC 2.3.1.85
   acyl carrier protein + Malonyl-CoA ⇌ Coenzyme A + Malonyl-[acyl-carrier protein]  (cytosol)
   Genes: 1246477.3.peg.684

9. Acetyl Coenzyme A Acp Transacylase, EC 2.3.1.38
   acyl carrier protein + Acetyl-CoA ⇌ Acetyl-ACP + Coenzyme A  (cytosol)
   Genes: (g.25856.CDS.3639 or g.25856.CDS.4625) and (g.25856.CDS.4855 or g.25856.CDS.2885 or g.25856.CDS.2386)

Genes: g.25856.CDS.448, g.25856.CDS.1367, g.25856.CDS.766, g.25856.CDS.838, g.25856.CDS.4777, g.25856.CDS.2422, g.25856.CDS.2303, 1246477.3.peg.684, g.25856.CDS.3639, g.25856.CDS.4625, g.25856.CDS.4855, g.25856.CDS.2885, g.25856.CDS.2386

Subsystem: Fatty acid oxidation